Organism: Saccharum spontaneum
Source: MapMan bin assignment (PLAZA 5.0)

Genes assigned to this bin (8):
Sspon.01G0027780-1A Sspon.02G0027310-1A Sspon.01G0027780-2B Sspon.01G0061280-1P Sspon.01G0061280-1D Sspon.02G0043790-1B Sspon.06G0017190-3D Sspon.02G0027310-2C

MapMan bin: RNA biosynthesis > transcriptional regulation > GRF-GIF transcription factor complex > cofactor component GIF
Identifier: 15.5.50.2
Parent bin: RNA biosynthesis > transcriptional regulation > GRF-GIF transcription factor complex
